GMP biosynthesis in Pigmentiphaga aceris

Class: Purine metabolism. Proteins placed by automatic annotation (unreviewed entries).

Sub-pathway: GMP from XMP (L-Gln route)
Step 1 of 1: GMP synthase (glutamine-hydrolyzing) (EC 6.3.5.2). Genes: guaA (FXN63_11075, A0A5C0B6W5)
  XMP + L-glutamine + ATP + H2O = GMP + L-glutamate + AMP + diphosphate + 2 H(+) [RHEA:11680]
